Organism: Beta vulgaris
Source: MapMan bin assignment (PLAZA 5.0)

Genes assigned to this bin (6):
EL10Ac7g18077, EL10Ac7g16343, EL10Ac9g22554, EL10Ac3g06768, EL10Ac6g13892, EL10Ac3g05595

MapMan bin: Protein homeostasis > protein quality control > Hsp60 chaperone system > chaperone (Hsp60)
Identifier: 19.1.7.1
Parent bin: Protein homeostasis > protein quality control > Hsp60 chaperone system
